Selenocysteinyl-tRNA(Sec) biosynthesis in Rhodoferax lacus

Class: Aminoacyl-tRNA biosynthesis. Proteins placed by automatic annotation (unreviewed entries).

Sub-pathway: L-seryl-tRNA(Sec) from L-serine and tRNA(Sec)
Step 1 of 1: serine--tRNA ligase (EC 6.1.1.11). Genes: serS (DIC66_05270, A0A3E1RFW7)
  tRNA(Sec) + L-serine + ATP = L-seryl-tRNA(Sec) + AMP + diphosphate + H(+) [RHEA:42580]
  tRNA(Ser) + L-serine + ATP = L-seryl-tRNA(Ser) + AMP + diphosphate + H(+) [RHEA:12292]
